Organism: Paracoccus lutimaris. Proteins placed by automatic annotation (unreviewed entries).

Sub-pathway: L-ornithine and urea from L-arginine
Step 1 of 1: arginase (EC 3.5.3.1). Genes: DFP89_12930 (A0A368YFW1), DFP89_107136 (A0A368YX91)
  L-arginine + H2O = urea + L-ornithine [RHEA:20569]

Pathway: urea cycle (nitrogen metabolism) in Paracoccus lutimaris.
